# RNA biosynthesis > transcriptional regulation > transcription factor (BBR/BPC)

Organism: Dioscorea dumetorum
Source: MapMan bin assignment (PLAZA 5.0)

Genes assigned to this bin (7):
DDU049G0231 DDU613G0002 DDU550G0342 DDU637G0023 DDU469G0097 DDU613G0452 DDU354G0011

Identifier: 15.5.32
Parent bin: RNA biosynthesis > transcriptional regulation
